Cofactor and Prosthetic Group Biosynthesis in Sphaerochaeta globosa str Buddy
Subsystem of EMBL GEMs Sphaerochaeta globosa str Buddy, a genome-scale metabolic model of Sphaerochaeta globosa str Buddy. It holds 78 reactions and 48 genes.
The model file names no subsystems; reactions are grouped by the subsystem or pathway that their identifiers have in BiGG, VMH, KEGG or MetaCyc, so a group may be only a fragment of its pathway.

reaction | equation | compartment | EC | gene rule | PMID
4-aminobenzoate synthase | 4-amino-4-deoxychorismate -> 4-Aminobenzoate + H+ + Pyruvate | cytosol | 4.1.3.38 | WP_013606575.1 | -
1-deoxy-D-xylulose 5-phosphate synthase | Glyceraldehyde 3-phosphate + H+ + Pyruvate -> CO2 + 1-deoxy-D-xylulose 5-phosphate | cytosol | 2.2.1.7 | - | -
1-deoxy-D-xylulose reductoisomerase | 1-deoxy-D-xylulose 5-phosphate + H+ + NADPH -> 2-C-methyl-D-erythritol 4-phosphate + NADP+ | cytosol | 1.1.1.267 | WP_013606889.1 | -
2-C-methyl-D-erythritol 4-phosphate cytidylyltransferase | 2-C-methyl-D-erythritol 4-phosphate + CTP + H+ -> 4-(cytidine 5'-diphospho)-2-C-methyl-D-erythritol + Diphosphate | cytosol | 2.7.7.60 | WP_013606448.1 | -
4-(cytidine 5'-diphospho)-2-C-methyl-D-erythritol kinase | 4-(cytidine 5'-diphospho)-2-C-methyl-D-erythritol + ATP -> 2-phospho-4-(cytidine 5'-diphospho)-2-C-methyl-D-erythritol + ADP + H+ | cytosol | 2.7.1.148 | WP_013607611.1 | -
2-C-methyl-D-erythritol 2,4-cyclodiphosphate synthase | 2-phospho-4-(cytidine 5'-diphospho)-2-C-methyl-D-erythritol -> 2-C-methyl-D-erythritol 2,4-cyclodiphosphate + CMP | cytosol | 4.6.1.12 | WP_013606447.1 | -
2C-methyl-D-erythritol 2,4 cyclodiphosphate dehydratase | 2-C-methyl-D-erythritol 2,4-cyclodiphosphate + NADH -> 1-hydroxy-2-methyl-2-(E)-butenyl 4-diphosphate + H2O + NAD+ | cytosol | - | WP_013607118.1 | -
1-hydroxy-2-methyl-2-(E)-butenyl 4-diphosphate reductase (dmpp) | H+ + 1-hydroxy-2-methyl-2-(E)-butenyl 4-diphosphate + NADH -> Dimethylallyl diphosphate + H2O + NAD+ | cytosol | 1.17.1.2 | WP_013607050.1 or WP_013608545.1 | -
Dimethylallyltranstransferase | Dimethylallyl diphosphate + Isopentenyl diphosphate -> Geranyl diphosphate + Diphosphate | cytosol | 2.5.1.1 | - | -
Geranyltranstransferase | Geranyl diphosphate + Isopentenyl diphosphate -> Farnesyl diphosphate + Diphosphate | cytosol | 2.5.1.10 | WP_013608342.1 | -
Octaprenyl pyrophosphate synthase | Farnesyl diphosphate + 5 Isopentenyl diphosphate -> All-trans-Octaprenyl diphosphate + 5 Diphosphate | cytosol | 2.5.1.90 | - | -
1,4-dihydroxy-2-naphthoate octaprenyltransferase | 1,4-Dihydroxy-2-naphthoate + All-trans-Octaprenyl diphosphate -> 2-Demethylmenaquinone 8 + CO2 + H+ + Diphosphate | cytosol | - | WP_013607286.1 | -
S-adenosylmethione:2-demethylmenaquinone methyltransferase | 2-Demethylmenaquinone 8 + S-Adenosyl-L-methionine -> S-Adenosyl-L-homocysteine + H+ + Menaquinone 8 | cytosol | - | WP_013607681.1 | -
Undecaprenyl diphosphate synthase | Farnesyl diphosphate + 8 Isopentenyl diphosphate -> 8 Diphosphate + Undecaprenyl diphosphate | cytosol | 2.5.1, 2.5.1.31, 2.5.1. | WP_013606891.1 | -
Isopentenyl-diphosphate D-isomerase | Isopentenyl diphosphate <-> Dimethylallyl diphosphate | cytosol | 5.3.3.2 | WP_013608377.1 | -
1-hydroxy-2-methyl-2-(E)-butenyl 4-diphosphate reductase (ipdp) | H+ + 1-hydroxy-2-methyl-2-(E)-butenyl 4-diphosphate + NADH -> H2O + Isopentenyl diphosphate + NAD+ | cytosol | 1.17.1.2 | WP_013607050.1 or WP_013608545.1 | -
2C-methyl-D-erythritol 2,4 cyclodiphosphate dehydratase | 2-C-methyl-D-erythritol 2,4-cyclodiphosphate + 2 Flavodoxin reduced + H+ -> 2 Flavodoxin semi oxidized + 1-hydroxy-2-methyl-2-(E)-butenyl 4-diphosphate + H2O | cytosol | - | - | -
Pyridoxine 5'-phosphate synthase | 1-deoxy-D-xylulose 5-phosphate + NAD+ + O-Phospho-4-hydroxy-L-threonine -> CO2 + H+ + 2 H2O + NADH + Pyridoxine 5'-phosphate + Phosphate | cytosol | - | WP_013607633.1 | -
Pyridoxine 5-phosphate phosphatase | H2O + Pyridoxine 5'-phosphate -> Phosphate + Pyridoxine | cytosol | 3.1.3.74 | WP_013606643.1 | -
Pyridoxine kinase | ATP + Pyridoxine -> ADP + H+ + Pyridoxine 5'-phosphate | cytosol | 2.7.1.35 | WP_013607742.1 | -
Aspartate 1-decarboxylase | L-Aspartate + H+ -> Beta-Alanine + CO2 | cytosol | 4.1.1.15 | WP_013607247.1 | -
Pantothenate synthase | Beta-Alanine + ATP + (R)-Pantoate -> AMP + H+ + (R)-Pantothenate + Diphosphate | cytosol | 6.3.2.1 | - | -
Pantothenate kinase | ATP + (R)-Pantothenate -> D-4'-Phosphopantothenate + ADP + H+ | cytosol | 2.7.1.33 | WP_013606971.1 or WP_013607603.1 | -
Biotin synthase | Dethiobiotin + 2 Sulfur <-> Biotin + Hydrogen sulfide | cytosol | 2.8.1.6 | - | -
Cobinamide adenyltransferase | ATP + Cobinamide + H+ <-> Adenosyl cobinamide + Inorganic triphosphate | cytosol | 2.5.1.17 | WP_013607631.1 | -
Cob(I)alamin adenosyltransferase | ATP + Cob(I)alamin + H+ <-> Adenosylcobalamin + Inorganic triphosphate | cytosol | 2.5.1.17 | WP_013607631.1 | -
Cobinamide adenyltransferase | ATP + Cobinamide + H2O -> Adenosyl cobinamide + Phosphate + Diphosphate | cytosol | - | WP_013607631.1 | -
Cob(I)alamin adenosyltransferase | ATP + Cob(I)alamin + H2O -> Adenosylcobalamin + Phosphate + Diphosphate | cytosol | 2.5.1.17 | WP_013607631.1 | -
Dihydrofolate synthase | ATP + Dihydropteroate + L-Glutamate -> ADP + 7,8-Dihydrofolate + H+ + Phosphate | cytosol | 6.3.2.17 | WP_013607449.1 | -
Dihydrofolate reductase | 7,8-Dihydrofolate + H+ + NADPH <-> NADP+ + 5,6,7,8-Tetrahydrofolate | cytosol | 1.5.1.3 | - | -
1,4-dihydroxy-2-napthoyl-CoA synthase | H+ + O-Succinylbenzoyl-CoA -> 1,4-dihydroxy-2-napthoyl-CoA + H2O | cytosol | - | - | -
1,4-dihydroxy-2-napthoyl-CoA thioesterase | 1,4-dihydroxy-2-napthoyl-CoA + H2O -> CoA + 1,4-Dihydroxy-2-naphthoate + H+ | cytosol | - | WP_013606801.1 | -
Erythrose 4-phosphate dehydrogenase | D-Erythrose 4-phosphate + H2O + NAD+ <-> 4-Phospho-D-erythronate + 2 H+ + NADH | cytosol | 1.2.1.72 | WP_013607111.1 | -
Erythronate 4-phosphate (4per) dehydrogenase | 4-Phospho-D-erythronate + NAD+ <-> H+ + NADH + 2-Oxo-3-hydroxy-4-phosphobutanoate | cytosol | 1.1.1.290 | - | -
O-Phospho-4-hydroxy-L-threonine:2-oxoglutarate aminotransferase | L-Glutamate + 2-Oxo-3-hydroxy-4-phosphobutanoate <-> 2-Oxoglutarate + O-Phospho-4-hydroxy-L-threonine | cytosol | 2.6.1.52 | - | -
4-Hydroxy-L-threonine synthase | H2O + O-Phospho-4-hydroxy-L-threonine -> 4-Hydroxy-L-threonine + Phosphate | cytosol | 4.2.3.1 | WP_013607384.1 | -
4-Hydroxy-L-threonine kinase | 4-Hydroxy-L-threonine + ATP -> ADP + H+ + O-Phospho-4-hydroxy-L-threonine | cytosol | 2.7.1 | - | -
GDP diphosphokinase | ATP + GDP -> AMP + H+ + Guanosine 3',5'-bis(diphosphate) | cytosol | 2.7.6.5 | WP_013607754.1 | -
Guanosine-3',5'-bis(diphosphate) 3'-diphosphatase | H2O + Guanosine 3',5'-bis(diphosphate) -> GDP + Diphosphate | cytosol | 3.1.7.2 | WP_013607043.1 or WP_013607754.1 | -
GTP cyclohydrolase I | GTP + H2O -> 2-Amino-4-hydroxy-6-(erythro-1,2,3-trihydroxypropyl)dihydropteridine triphosphate + Formate + H+ | cytosol | 3.5.4.16 | - | -
Dihydroneopterin triphosphate pyrophosphatase | 2-Amino-4-hydroxy-6-(erythro-1,2,3-trihydroxypropyl)dihydropteridine triphosphate + H2O -> Dihydroneopterin monophosphate + H+ + Diphosphate | cytosol | 3.6.1.67 | WP_013606250.1 or WP_013607377.1 or WP_013607579.1 or WP_041381112.1 | -
Dihydroneopterin monophosphate dephosphorylase | Dihydroneopterin monophosphate + H2O -> Dihydroneopterin + Phosphate | cytosol | 3.6.1.- | WP_013607377.1 | -
GTP diphosphokinase | ATP + GTP -> AMP + Guanosine 3'-diphosphate 5'-triphosphate + H+ | cytosol | 2.7.6.5 | WP_013607754.1 | -
Guanosine 3'-diphosphate 5'-triphosphate 3'-diphosphatase | Guanosine 3'-diphosphate 5'-triphosphate + H2O -> GTP + Diphosphate | cytosol | 3.1.7.2 | WP_013607043.1 or WP_013607754.1 | -
Lipoate-ATP adenylate transferase | ATP + Lipoate -> Lipoyl-AMP + Diphosphate | cytosol | 2.7.7.63 | WP_013606451.1 | -
Lipoyl-adenylate protein ligase | Lipoyl-AMP -> AMP + Lipoate (protein bound) | cytosol | - | WP_013606451.1 | -
3-methyl-2-oxobutanoate hydroxymethyltransferase | 3-Methyl-2-oxobutanoate + H2O + 5,10-Methylenetetrahydrofolate -> 2-Dehydropantoate + 5,6,7,8-Tetrahydrofolate | cytosol | 2.1.2.11 | - | -
2-dehydropantoate 2-reductase | 2-Dehydropantoate + H+ + NADPH -> NADP+ + (R)-Pantoate | cytosol | 1.1.1.169 | WP_013606631.1 or WP_013608227.1 | -
NAD diphosphatase | H2O + NAD+ -> AMP + 2 H+ + NMN | cytosol | 3.6.1.9 | WP_013608566.1 | -
Nicotinamide-nucleotide adenylyltransferase | ATP + H+ + NMN -> NAD+ + Diphosphate | cytosol | 2.7.7.18 | WP_013608679.1 | -
NAD kinase | ATP + NAD+ -> ADP + H+ + NADP+ | cytosol | 2.7.1.23 | WP_013606928.1 | -
NAD synthase (nh3) | ATP + Deamino-NAD+ + Ammonium -> AMP + H+ + NAD+ + Diphosphate | cytosol | 6.3.1.5 | WP_013606490.1 | -
Nicotinamidase | H2O + Nicotinamide -> Nicotinate + Ammonium | cytosol | 3.5.1.19 | WP_013607359.1 | -
Nicotinic acid mononucleotide pyrophosphorylase | ATP + H2O + Nicotinate + 5-Phospho-alpha-D-ribose 1-diphosphate -> ADP + Nicotinate D-ribonucleotide + Phosphate + Diphosphate | cytosol | 6.3.4.21 | WP_013607470.1 | -
Octanoate non-lipoylated apo domain ligase | ATP + H+ + Octanoate (n-C8:0) -> AMP + Octanoate (protein bound) + Diphosphate | cytosol | - | WP_013606451.1 | -
Lipoate synthase | [4Fe-4S] iron-sulfur cluster + 2 S-Adenosyl-L-methionine + H+ + NAD+ + Octanoate (protein bound) -> [2Fe-2S] iron-sulfur cluster + 2 5'-Deoxyadenosine + 2 Fe2+ + Lipoate (protein bound) + 2 L-Methionine + NADH | cytosol | - | - | -
Biotin synthase | [2Fe-2S] iron-sulfur cluster + S-Adenosyl-L-methionine + Dethiobiotin -> [2Fe-1S] desulfurated iron-sulfur cluster + Biotin + 5'-Deoxyadenosine + H+ + L-Methionine | cytosol | - | - | -
ISC [2Fe-2S] regeneration | [2Fe-1S] desulfurated iron-sulfur cluster + IscS with bound sulfur + IscU scaffold protein -> 4 H+ + IscS sulfur acceptor protein + IscU with bound [2Fe-2S] cluster | cytosol | - | WP_013608442.1 and WP_013608443.1 | -
ISC Cysteine desulfuration | L-Cysteine + IscS sulfur acceptor protein -> L-Alanine + IscS with bound sulfur | cytosol | - | WP_013607003.1 or WP_013608443.1 | -
Alanine transaminase | L-Alanine + Pyridoxal 5'-phosphate -> Pyridoxamine 5'-phosphate + Pyruvate | cytosol | - | - | -
Hypothetical enyme | H2O + Pyridoxamine 5'-phosphate -> Phosphate + Pyridoxamine | cytosol | 3.1.3.74 | - | -
Pyridoxamine kinase | ATP + Pyridoxamine -> ADP + H+ + Pyridoxamine 5'-phosphate | cytosol | 2.7.1.35 | WP_013607742.1 | -
Pyridoxamine 5'-phosphate oxidase | H2O + O2 + Pyridoxamine 5'-phosphate -> Hydrogen peroxide + Ammonium + Pyridoxal 5'-phosphate | cytosol | 1.4.3.5 | WP_013607581.1 | -
Pyridoxal 5-phosphate phosphatase | H2O + Pyridoxal 5'-phosphate -> Phosphate + Pyridoxal | cytosol | 3.1.3.74 | WP_013606643.1 | -
Pyridoxal kinase | ATP + Pyridoxal -> ADP + H+ + Pyridoxal 5'-phosphate | cytosol | 2.7.1.35 | WP_013607742.1 | -
ISC [2Fe-2S] Synthesis II | FADH2 + 2 Fe2+ + 2 IscS with bound sulfur + IscU with bound [2Fe-2S] cluster -> FAD + 6 H+ + 2 IscS sulfur acceptor protein + IscU with two bound [2Fe-2S] clusters | cytosol | - | WP_013608442.1 and WP_013608443.1 | -
ISC [4Fe-4S] Reduction | FADH2 + 2 H+ + IscU with two bound [2Fe-2S] clusters -> FAD + IscU with bound [4Fe-4S] cluster | cytosol | - | WP_013608442.1 and WP_013608443.1 | -
ISC [4Fe-4S] Transfer | 4 H+ + IscU with bound [4Fe-4S] cluster -> [4Fe-4S] iron-sulfur cluster + IscU scaffold protein | cytosol | - | WP_013608442.1 and WP_013608443.1 | -
ISC [2Fe-2S] Transfer | 4 H+ + IscU with bound [2Fe-2S] cluster -> [2Fe-2S] iron-sulfur cluster + IscU scaffold protein | cytosol | - | WP_013608442.1 and WP_013608443.1 | -
5'-deoxyadenosine nuclosidase | 5'-Deoxyadenosine + H2O -> 5'-deoxyribose + Adenine | cytosol | - | - | -
Phosphopantothenoylcysteine decarboxylase | N-((R)-4-Phosphopantothenoyl)-L-cysteine + H+ -> CO2 + Pantetheine 4'-phosphate | cytosol | 4.1.1.36 | - | -
Pantetheine-phosphate adenylyltransferase | ATP + H+ + Pantetheine 4'-phosphate -> Dephospho-CoA + Diphosphate | cytosol | 2.7.7.3 | WP_013606985.1 | -
Dephospho-CoA kinase | ATP + Dephospho-CoA -> ADP + CoA + H+ | cytosol | 2.7.1.24 | WP_013606496.1 | -
Riboflavin kinase | ATP + Riboflavin -> ADP + FMN + H+ | cytosol | 2.7.1.26 | WP_013606051.1 or WP_013607067.1 | -
FMN adenylyltransferase | ATP + FMN + H+ -> FAD + Diphosphate | cytosol | 2.7.7.2 | WP_013606051.1 or WP_013607067.1 | -
Ribosylnicotinamide kinase | ATP + N Ribosylnicotinamide C11H15N2O5 -> ADP + H+ + NMN | cytosol | 2.7.1.22 | WP_013605799.1 | -
Thiamine kinase | ATP + Thiamin -> ADP + H+ + Thiamin monophosphate | cytosol | 2.7.1.89 | - | -
Thiamine-phosphate kinase | ATP + Thiamin monophosphate -> ADP + Thiamine diphosphate | cytosol | 2.7.4.16 | - | -